One subsystem of EMBL GEMs Cellulomonas carbonis T26, a genome-scale metabolic model of Cellulomonas carbonis T26: 4 reactions and 3 genes.
The model file names no subsystems; reactions are grouped by the subsystem or pathway that their identifiers have in BiGG, VMH, KEGG or MetaCyc, so a group may be only a fragment of its pathway.

- H2O + Two disacharide linked murein units, pentapeptide corsslinked tripeptide (A2pm->A2pm) (middle of chain) → Two linked disacharide pentapeptide and tripeptide murein units (uncrosslinked, middle of chain) in the periplasm. Murein L,D-endopeptidase (murein5px3p) (periplasm), encoded by WP_043607662.1 or WP_043609149.1.
- Two linked disacharide tetrapeptide and tripeptide murein units (uncrosslinked, middle of chain) → N-Acetyl-D-glucosamine(anhydrous)N-Acetylmuramyl-tripeptide + N-Acetyl-D-glucosamine(anhydrous)N-Acetylmuramyl-tetrapeptide in the periplasm. Murein lytic transglycosylase (murein4p3p) (periplasm), encoded by WP_043606889.1.
- N-Acetyl-D-glucosamine(anhydrous)N-Acetylmuramyl-tripeptide + H2O → L-alanine-D-glutamate-meso-2,6-diaminoheptanedioate + N-Acetyl-D-glucosamine(anhydrous)N-Acetylmuramic acid in the periplasm. N-Acetyl-D-glucosamine(anhydrous)N-Acetylmuramyl-tripeptide amidase (periplasm), no gene assigned.
- N-Acetyl-D-glucosamine(anhydrous)N-Acetylmuramyl-tetrapeptide + H2O → D-Alanine + N-Acetyl-D-glucosamine(anhydrous)N-Acetylmuramyl-tripeptide in the periplasm. N-Acetyl-D-glucosamine(anhydrous)N-Acetylmuramyl-tetrapeptide L,D-carboxypeptidase (periplasmic), no gene assigned.

Subsystem: Murein Recycling